Limnohabitans sp. INBF003

Carbohydrate-active enzymes of this genome, by CAZy family (locus or protein name [GenBank protein]).
Taxonomy ID: 509111
Lineage: cellular organisms; Bacteria; Pseudomonadati; Pseudomonadota; Betaproteobacteria; Burkholderiales; Comamonadaceae; Limnohabitans; unclassified Limnohabitans
Glycoside Hydrolases (GH) in 10 proteins; GlycosylTransferases (GT) in 25 proteins; Carbohydrate Esterases (CE) in 3 proteins; Carbohydrate-Binding Modules (CBM) in 2 proteins

GH3 (1): INBF3_21710 (NagZ) [BFE14330.1]
GH23 (3): INBF3_25020 [BFE14661.1]; INBF3_12170 [BFE13376.1]; INBF3_00670 [BFE12226.1]
GH23+CBM50 (1): INBF3_09450 [BFE13104.1]
GH31 (1): INBF3_02580 [BFE12417.1]
GH102 (1): INBF3_29920 [BFE15151.1]
GH103 (1): INBF3_20690 (MltB) [BFE14228.1]
GH188 (1): INBF3_02630 [BFE12422.1]
GHnc (1): INBF3_14680 (MltG) [BFE13627.1]
GT2 (7): INBF3_09140 [BFE13073.1]; INBF3_05110 [BFE12670.1]; INBF3_08060 [BFE12965.1]; INBF3_04970 [BFE12656.1]; INBF3_05130 [BFE12672.1]; INBF3_08050 [BFE12964.1]; INBF3_05120 (fragment) [BFE12671.1]
GT4 (8): INBF3_05070 (fragment) [BFE12666.1]; INBF3_23070 (fragment) [BFE14466.1]; INBF3_28910 [BFE15050.1]; INBF3_08030 [BFE12962.1]; INBF3_23250 (fragment) [BFE14484.1]; INBF3_05080 [BFE12667.1]; INBF3_08070 (fragment) [BFE12966.1]; INBF3_01010 [BFE12260.1]
GT4+GT4+GT4 (1): INBF3_04940 [BFE12653.1]
GT19 (1): INBF3_16610 (LpxB) [BFE13820.1]
GT28 (1): INBF3_24560 (MurG) [BFE14615.1]
GT30 (1): INBF3_08040 (WaaA) [BFE12963.1]
GT41 (1): INBF3_10210 [BFE13180.1]
GT51 (2): INBF3_24460 (MtgA) [BFE14605.1]; INBF3_03050 [BFE12464.1]
GT104 (1): INBF3_13210 (EarP) [BFE13480.1]
GT119 (2): INBF3_24440 (RodA) [BFE14603.1]; INBF3_24570 (FtsW) [BFE14616.1]
CE4 (2): INBF3_05910 (PuuE) [BFE12750.1]; INBF3_09060 [BFE13065.1]
CE11 (1): INBF3_24500 (LpxC) [BFE14609.1]
CBM50 (1): INBF3_13680 [BFE13527.1]